A KEGG organism pathway
Organism: Ketogulonicigenium robustum (Prokaryotes > Bacteria > Alphaproteobacteria > Ketogulonicigenium)
The steps and any description are KEGG's general ones. This genome's genes are matched to them by orthology.

Genes
cysE (BVG79_00931): serine O-acetyltransferase [K00640; EC 2.3.1.30]

Name of this pathway: Exopolysaccharide biosynthesis - Ketogulonicigenium robustum
KEGG pathway kro00543
Class: Metabolism > Glycan biosynthesis and metabolism
